Organism: Aspergillus parasiticus. Proteins placed by automatic annotation (unreviewed entries).

Sub-pathway: acetoacetate and fumarate from L-phenylalanine
Step 6 of 6: fumarylacetoacetase (EC 3.7.1.2). Genes: BDV34DRAFT_195091 (A0A5N6DNJ9), BDV34DRAFT_193441 (A0A5N6DNV0), BDV34DRAFT_222511 (A0A5N6DV02)
  4-fumarylacetoacetate + H2O = acetoacetate + fumarate + H(+) [RHEA:10244]

Not placed at a step:
Other members. Genes: BDV34DRAFT_193437 (A0A5N6DNX1), BDV34DRAFT_193440 (A0A5N6DPC2), BDV34DRAFT_211104 (A0A5N6DSB0), BDV34DRAFT_124149 (A0A5N6E0D5)

Pathway: L-phenylalanine degradation (amino-acid degradation) in Aspergillus parasiticus.
